One subsystem of ecModel_batch_improved (Yeast-Species-GEMs, ec_Lachancea_fermentati_GEM), a genome-scale metabolic model of Lachancea fermentati: 10 reactions and 2 genes.

- ATP [cytoplasm] + H2O [cytoplasm] + lauroyl-CoA [cytoplasm] → ADP [cytoplasm] + H+ [cytoplasm] + lauroyl-CoA [peroxisome] + phosphate [cytoplasm]. fatty acyl-CoA transport via ABC system (C12:0), encoded by A0A1G4MD99_LACFM and A0A1G4MHJ7_LACFM.
- ATP [cytoplasm] + H2O [cytoplasm] + myristoyl-CoA [cytoplasm] → ADP [cytoplasm] + H+ [cytoplasm] + myristoyl-CoA [peroxisome] + phosphate [cytoplasm]. fatty acyl-CoA transport via ABC system (C14:0), encoded by A0A1G4MD99_LACFM and A0A1G4MHJ7_LACFM.
- ATP [cytoplasm] + H2O [cytoplasm] + palmitoyl-CoA [cytoplasm] → ADP [cytoplasm] + H+ [cytoplasm] + palmitoyl-CoA [peroxisome] + phosphate [cytoplasm]. fatty acyl-CoA transport via ABC system (C16:0), encoded by A0A1G4MD99_LACFM and A0A1G4MHJ7_LACFM.
- ATP [cytoplasm] + H2O [cytoplasm] + palmitoleoyl-CoA(4-) [cytoplasm] → ADP [cytoplasm] + H+ [cytoplasm] + phosphate [cytoplasm] + palmitoleoyl-CoA(4-) [peroxisome]. fatty acyl-CoA transport via ABC system (C16:1), encoded by A0A1G4MD99_LACFM and A0A1G4MHJ7_LACFM.
- ATP [cytoplasm] + H2O [cytoplasm] + stearoyl-CoA [cytoplasm] → ADP [cytoplasm] + H+ [cytoplasm] + phosphate [cytoplasm] + stearoyl-CoA [peroxisome]. fatty acyl-CoA transport via ABC system (C18:0), encoded by A0A1G4MD99_LACFM and A0A1G4MHJ7_LACFM.
- ATP [cytoplasm] + H2O [cytoplasm] + oleoyl-CoA [cytoplasm] → ADP [cytoplasm] + H+ [cytoplasm] + oleoyl-CoA [peroxisome] + phosphate [cytoplasm]. fatty acyl-CoA transport via ABC system (C18:1), encoded by A0A1G4MD99_LACFM and A0A1G4MHJ7_LACFM.
- ATP [cytoplasm] + H2O [cytoplasm] + icosanoyl-CoA [cytoplasm] → ADP [cytoplasm] + H+ [cytoplasm] + phosphate [cytoplasm] + icosanoyl-CoA [peroxisome]. fatty acyl-CoA transport via ABC system (C20:0), encoded by A0A1G4MD99_LACFM and A0A1G4MHJ7_LACFM.
- ATP [cytoplasm] + H2O [cytoplasm] + docosanoyl-CoA [cytoplasm] → ADP [cytoplasm] + H+ [cytoplasm] + phosphate [cytoplasm] + docosanoyl-CoA [peroxisome]. fatty acyl-CoA transport via ABC system (C22:0), encoded by A0A1G4MD99_LACFM and A0A1G4MHJ7_LACFM.
- ATP [cytoplasm] + H2O [cytoplasm] + tetracosanoyl-CoA [cytoplasm] → ADP [cytoplasm] + H+ [cytoplasm] + phosphate [cytoplasm] + tetracosanoyl-CoA [peroxisome]. fatty acyl-CoA transport via ABC system (C24:0), encoded by A0A1G4MD99_LACFM and A0A1G4MHJ7_LACFM.
- ATP [cytoplasm] + H2O [cytoplasm] + hexacosanoyl-CoA [cytoplasm] → ADP [cytoplasm] + H+ [cytoplasm] + hexacosanoyl-CoA [peroxisome] + phosphate [cytoplasm]. fatty acyl-CoA transport via ABC system (C26:0), encoded by A0A1G4MD99_LACFM and A0A1G4MHJ7_LACFM.

Subsystem: ABC transporters